Organism: Physcomitrium patens
Source: MapMan bin assignment (MapMan store resource 542)

Methyltransferase (2):
pp3c1_33770v3.1, pp3c2_12540v3.1

Reader (1):
pp3c16_11440v3.1

MapMan bin: Chromatin organisation > post-translational histone modification > histone methylation > lysine methylation > histone H3K36 methylation
Identifier: 12.3.1.1.9
Parent bin: Chromatin organisation > post-translational histone modification > histone methylation > lysine methylation
Child terms with annotated genes: Chromatin organisation > post-translational histone modification > histone methylation > lysine methylation > histone H3K36 methylation > histone H3K36 methyltransferase (SDG8) (2); Chromatin organisation > post-translational histone modification > histone methylation > lysine methylation > histone H3K36 methylation > histone H3K36 methylation reader (EML) (1)
